XMP biosynthesis via de novo pathway in Geodermatophilus ruber

Class: Purine metabolism. Proteins placed by automatic annotation (unreviewed entries).

Sub-pathway: XMP from IMP
Step 1 of 1: IMP dehydrogenase (EC 1.1.1.205). Genes: guaB (SAMN04488085_10123, A0A1I3YG99)
  IMP + NAD(+) + H2O = XMP + NADH + H(+) [RHEA:11708]
